Pathway: Amino sugar and nucleotide sugar metabolism - Sphaerobacter thermophilus
KEGG pathway sti00520
Organism: Sphaerobacter thermophilus (Prokaryotes > Bacteria > Thermomicrobiota > Sphaerobacter)
Derived from the reference map by orthology, which does not show that the pathway is active here.
Class: Metabolism > Glycan biosynthesis and metabolism

GDP-Man biosynthesis, Fru-6P => GDP-Man (module M01000, complete in this genome)
(1) D-Fructose 6-phosphate <=> D-Mannose 6-phosphate. D-Mannose 6-phosphate <=> D-Fructose 6-phosphate (R00772, EC 5.3.1.8). Catalysed by mannose-6-phosphate isomerase: Sthe_3465.
(2) D-Mannose 6-phosphate <=> D-Mannose 1-phosphate (R01818, EC 5.4.2.8). Catalysed by phosphomannomutase: Sthe_1355.
(3) D-Mannose 1-phosphate <=> GDP-mannose. GTP + D-Mannose 1-phosphate <=> Diphosphate + GDP-mannose (R00885, EC 2.7.7.13). Catalysed by mannose-1-phosphate guanylyltransferase: Sthe_0384.

UDP-MurNAc biosynthesis, Fru-6P => UDP-MurNAc (module M00995, partly present)
(1) D-Fructose 6-phosphate => D-Glucosamine 6-phosphate. L-Glutamine + D-Fructose 6-phosphate <=> L-Glutamate + D-Glucosamine 6-phosphate (R00768, EC 2.6.1.16). Catalysed by glutamine---fructose-6-phosphate transaminase (isomerizing): Sthe_1295, Sthe_1630, Sthe_2061.
(2) D-Glucosamine 6-phosphate <=> alpha-D-Glucosamine 1-phosphate. Reaction R02060. No gene is listed for this step.
(3) alpha-D-Glucosamine 1-phosphate => N-Acetyl-alpha-D-glucosamine 1-phosphate. Acetyl-CoA + alpha-D-Glucosamine 1-phosphate <=> CoA + N-Acetyl-alpha-D-glucosamine 1-phosphate (R05332, EC 2.3.1.157). Catalysed by bifunctional UDP-N-acetylglucosamine pyrophosphorylase / glucosamine-1-phosphate N-acetyltransferase: Sthe_0813.
(4) N-Acetyl-alpha-D-glucosamine 1-phosphate => UDP-N-acetyl-alpha-D-glucosamine. UTP + N-Acetyl-alpha-D-glucosamine 1-phosphate <=> Diphosphate + UDP-N-acetyl-alpha-D-glucosamine (R00416, EC 2.7.7.23). Catalysed by bifunctional UDP-N-acetylglucosamine pyrophosphorylase / glucosamine-1-phosphate N-acetyltransferase: Sthe_0813.
(5) UDP-N-acetyl-alpha-D-glucosamine => UDP-N-acetyl-3-(1-carboxyvinyl)-D-glucosamine. Phosphoenolpyruvate + UDP-N-acetyl-alpha-D-glucosamine <=> UDP-N-acetyl-3-(1-carboxyvinyl)-D-glucosamine + Orthophosphate (R00660, EC 2.5.1.7). Catalysed by UDP-N-acetylglucosamine 1-carboxyvinyltransferase: Sthe_1419.
(6) UDP-N-acetyl-3-(1-carboxyvinyl)-D-glucosamine => UDP-N-acetylmuramate. UDP-N-acetylmuramate + NAD+ <=> UDP-N-acetyl-3-(1-carboxyvinyl)-D-glucosamine + NADH + H+ (R03191, EC 1.3.1.98). Catalysed by UDP-N-acetylmuramate dehydrogenase: Sthe_1502. Alternatively: UDP-N-acetylmuramate + NADP+ <=> UDP-N-acetyl-3-(1-carboxyvinyl)-D-glucosamine + NADPH + H+ (R03192, EC 1.3.1.98). Catalysed by UDP-N-acetylmuramate dehydrogenase: Sthe_1502.

UDP-Xyl/L-Ara biosynthesis, UDP-Glc => UDP-Xyl => UDP-L-Ala (module M00997, partly present)
(1) UDP-glucose => UDP-glucuronate. UDP-glucose + H2O + 2 NAD+ <=> UDP-glucuronate + 2 NADH + 2 H+ (R00286, EC 1.1.1.22). Catalysed by UDPglucose 6-dehydrogenase: Sthe_1193, Sthe_3490.
(2) UDP-glucuronate => UDP-D-xylose. UDP-glucuronate <=> UDP-D-xylose + CO2 (R01384, EC 4.1.1.35). Catalysed by UDP-glucuronate decarboxylase: Sthe_1157.
(3) UDP-D-xylose <=> UDP-L-arabinose. Reaction R01473. No gene is listed for this step.

Further reactions
- alpha-D-Glucose => alpha-D-Glucose 6-phosphate. ATP + alpha-D-Glucose <=> ADP + alpha-D-Glucose 6-phosphate (R01786, EC 2.7.1.2). Catalysed by glucokinase: Sthe_0310, Sthe_1228.
- UDP-glucose <=> UDP-alpha-D-galactose (R00291, EC 5.1.3.2). Catalysed by UDP-glucose 4-epimerase: Sthe_1770, Sthe_3214.
- N-Acetyl-D-glucosamine 6-phosphate => D-Glucosamine 6-phosphate. N-Acetyl-D-glucosamine 6-phosphate + H2O <=> D-Glucosamine 6-phosphate + Acetate (R02059, EC 3.5.1.25). Catalysed by N-acetylglucosamine-6-phosphate deacetylase: Sthe_2209.
- alpha-D-Glucose 6-phosphate <=> beta-D-Fructose 6-phosphate (R02740, EC 5.3.1.9). Catalysed by transaldolase / glucose-6-phosphate isomerase: Sthe_2434.
- alpha-D-Glucose 6-phosphate <=> D-Fructose 6-phosphate (R13199, EC 5.3.1.9). Catalysed by transaldolase / glucose-6-phosphate isomerase: Sthe_2434.
- D-Glucose 1-phosphate <=> ADP-glucose. ATP + D-Glucose 1-phosphate <=> Diphosphate + ADP-glucose (R00948, EC 2.7.7.27). Catalysed by glucose-1-phosphate adenylyltransferase: Sthe_1838.
- D-Glucose 1-phosphate => dTDP-glucose. dTTP + D-Glucose 1-phosphate <=> Diphosphate + dTDP-glucose (R02328, EC 2.7.7.24). Catalysed by glucose-1-phosphate thymidylyltransferase: Sthe_2291.
- UDP-glucose => UDP-6-sulfoquinovose. UDP-glucose + Sulfite <=> UDP-6-sulfoquinovose + H2O (R05775, EC 3.13.1.1). Catalysed by UDP-sulfoquinovose synthase: Sthe_2765.
- GDP-mannose => GDP-D-mannuronate. GDP-mannose + H2O + 2 NAD+ <=> GDP-D-mannuronate + 2 NADH + 2 H+ (R00880, EC 1.1.1.132). Catalysed by GDP-mannose 6-dehydrogenase: Sthe_1134.
- GDP-mannose <=> GDP-L-galactose (R00889, EC 5.1.3.18). Catalysed by GDP-D-mannose 3', 5'-epimerase: Sthe_3442.
- GDP-mannose <=> GDP-L-gulose (R07672, EC 5.1.3.18). Catalysed by GDP-D-mannose 3', 5'-epimerase: Sthe_3442.
- D-Fructose => D-Fructose 6-phosphate. ATP + D-Fructose <=> ADP + D-Fructose 6-phosphate (R00760, EC 2.7.1.4). Catalysed by fructokinase: Sthe_0733.

Modules complete in this genome
- GDP-Man biosynthesis, Fru-6P => GDP-Man (M01000)
